Butanoate metabolism in Roseateles oligotrophus

Class: Lipid metabolism. Proteins placed by automatic annotation (unreviewed entries).

Member: hydroxybutyrate-dimer hydrolase (EC 3.1.1.22). Genes: HNP55_004502 (A0A840LIB6)
  (3R)-hydroxybutanoate dimer + H2O = 2 (R)-3-hydroxybutanoate + H(+) [RHEA:10172]
